1-deoxy-D-xylulose 5-phosphate biosynthesis in Herbaspirillum seropedicae SmR1

Class: Metabolic intermediate biosynthesis. Proteins placed by automatic annotation (unreviewed entries).

Sub-pathway: 1-deoxy-D-xylulose 5-phosphate from D-glyceraldehyde 3-phosphate and pyruvate
Step 1 of 1: 1-deoxy-D-xylulose-5-phosphate synthase (EC 2.2.1.7). Genes: dxs (Hsero_3831, D8IRW6)
  D-glyceraldehyde 3-phosphate + pyruvate + H(+) = 1-deoxy-D-xylulose 5-phosphate + CO2 [RHEA:12605]
